Organism: Streptomyces mesophilus. Proteins placed by automatic annotation (unreviewed entries).

Sub-pathway: acetyl-CoA from acetate
Step 1 of 2: acetate kinase (EC 2.7.2.1). Genes: ackA (G6045_10850, A0A6G4XG56)
  acetate + ATP = acetyl phosphate + ADP [RHEA:11352]
Step 2 of 2: phosphate acetyltransferase (EC 2.3.1.8). Genes: pta (G6045_10855, A0A6G4XG03)
  acetyl-CoA + phosphate = acetyl phosphate + CoA [RHEA:19521]

Pathway: acetyl-CoA biosynthesis (metabolic intermediate biosynthesis) in Streptomyces mesophilus.
